Fatty acid beta-oxidation in Bodo saltans

Class: Lipid metabolism. Proteins placed by automatic annotation (unreviewed entries).

Other members. Genes: BSAL_86735 (A0A0S4J4R9), BSAL_26355 (A0A0S4JJU7)
